Phytohormone action > salicylic acid > transport
Saccharum spontaneum, MapMan bin assignment (PLAZA 5.0)

Identifier: 11.8.4
Parent bin: Phytohormone action > salicylic acid
Child terms with annotated genes: Phytohormone action > salicylic acid > transport > salicylic acid transporter (EDS5) (5)

Phytohormone action > salicylic acid > transport > salicylic acid transporter (EDS5) (5):
- Sspon.01G0060270-1D
- Sspon.04G0019990-2C
- Sspon.04G0019950-2D
- Sspon.04G0019950-1A
- Sspon.04G0019950-1P
